Sulfur metabolism in Olsenella provencensis (metagenomic species pangenome msp_0969)
Subsystem of Gut microbiome atlas model msp_0969, a genome-scale metabolic model of Olsenella provencensis (metagenomic species pangenome msp_0969). It holds 3 reactions.
The model file names no subsystems; reactions are grouped by the subsystem or pathway that their identifiers have in BiGG, VMH, KEGG or MetaCyc, so a group may be only a fragment of its pathway.

reaction | equation | compartment | EC | gene rule | PMID
rxn00565: Sulfur:oxygen oxidoreductase | H2O + O2 + S -> H+ + Sulfite | cytosol | 1.13.11.18 | - | -
rxn00383: Sulfite:oxygen oxidoreductase | H2O + O2 + Sulfite -> H2O2 + Sulfate + H+ | cytosol | 1.8.3.1 | - | -
rxn00623: hydrogen-sulfide:NADP+ oxidoreductase | 3 NADPH + 4 H+ + Sulfite -> 3 H2O + 3 NADP + H2S | cytosol | 1.8.1.2, 1.8.2.2 | - | -